Organism: Naegleria fowleri. Proteins placed by automatic annotation (unreviewed entries).

Other members. Genes: FDP41_005914 (A0A6A5BLE1)

Pathway: L-ascorbate biosynthesis (cofactor biosynthesis) in Naegleria fowleri.
